One subsystem of 1852367.3 (emmamglass/ProbioticsAndWomensHealth), a genome-scale metabolic model of Ihubacter massiliensis: 70 reactions and 108 genes.
The model file names no subsystems; reactions are grouped by the subsystem or pathway that their identifiers have in BiGG, VMH, KEGG or MetaCyc, so a group may be only a fragment of its pathway.
Identifiers like aba:Acid345_2395 are KEGG genes, often of other species, which seem to stand in for this genome's matching genes.

reaction | equation | compartment | EC | gene rule | PMID
Adenylate Cyclase, Nucleus | ATP -> PPi + cAMP + H+ | cytosol | 4.6.1.1 | aba:Acid345_2395 or lfs:HFV01_24045 or mmd:GYY_06155 or rhl:LPU83_pLPU83d0820 or ter:Tery_3412 or arp:NIES39_A07050 or beba:BWI17_07395 or len:LEP3755_10520 or dwd:DSCW_13720 or lep:Lepto7376_4199 or bof:FQV39_14950 or arp:NIES39_E02730 or ssan:NX02_18145 or lep:Lepto7376_1083 or sok:D0B54_20820 or sulr:B649_05835 or rga:RGR602_CH00817 or oni:Osc7112_5909 | -
Adenosine 3',5'-Phosphate 5'-Nucleotidohydrolase, Nucleus | H2O + cAMP -> AMP + H+ | cytosol | 3.1.4.17, 3.1.4.53 | nbv:T478_0418 or eio:H9L01_08020 or nkr:NKOR_07650 | -
Guanylate Cyclase, Nucleus | GTP -> cGMP + PPi + H+ | cytosol | 4.6.1.1, 4.6.1.2 | aba:Acid345_2395 or lfs:HFV01_24045 or mmd:GYY_06155 or rhl:LPU83_pLPU83d0820 or ter:Tery_3412 or arp:NIES39_A07050 or beba:BWI17_07395 or len:LEP3755_10520 or dwd:DSCW_13720 or lep:Lepto7376_4199 or bof:FQV39_14950 or arp:NIES39_E02730 or ssan:NX02_18145 or lep:Lepto7376_1083 or sok:D0B54_20820 or sulr:B649_05835 or rga:RGR602_CH00817 or oni:Osc7112_5909 | -
Glutamine Ribosylpyrophosphate 5-Phosphate Amidotransferase | PRPP + H2O + L-Glutamine -> 5-Phosphoribosylamine + PPi + L-Glutamate + H+ | cytosol | 2.4.2.14 | sacd:HS1genome_0130 or amij:EQM06_11860 or elm:ELI_2505 | -
Phosphoribosylglycinamide Synthetase | ATP + Glycine + 5-Phosphoribosylamine -> ADP + Phosphate + H+ + GAR | cytosol | 6.3.4.13 | amij:EQM06_11840 | -
Phosphoribosylglycinamide Formyltransferase | 10-Formyltetrahydrofolate + GAR <-> H+ + Tetrahydrofolate + N-Formyl-GAR | cytosol | 2.1.2.2 | abut:Ami103574_15260 | -
10-Formyltetrahydrofolate:5'-phosphoribosyl-5-amino-4- | 10-Formyltetrahydrofolate + AICAR <-> FAICAR + Tetrahydrofolate | cytosol | 2.1.2.3 | bxy:BXY_00800 or amic:Ami3637_08805 | -
IMP 1,2-hydrolase (decyclizing) | FAICAR -> H2O + IMP | cytosol | 2.1.2.3, 3.5.4.10 | bxy:BXY_00800 or amic:Ami3637_08805 | -
IMP dehydrogenase | IMP + H2O + NAD <-> XMP + NADH + H+ | cytosol | 1.1.1.205 | mig:Metig_1011 or amic:Ami3637_09910 or fmi:F0R74_01790 | -
Xanthosine 5'-Phosphate Phosphohydrolase | H2O + XMP -> Xanthosine + Phosphate | cytosol | 3.1.3.5 | emt:CPZ25_014430 or gpa:GPA_27650 or bih:BIP78_1623 or cmiu:B1H56_14160 or mdv:C5Q96_06450 or blab:EYS05_04420 or amij:EQM06_12105 | -
Gmp Synthetase | ATP + NH3 + XMP -> PPi + AMP + 3 H+ + GMP | cytosol | 6.3.4.1, 6.3.5.2 | bprs:CK3_03460 | -
5'-AMP nucleotidase | H2O + GMP <-> Guanosine + Phosphate | cytosol | 3.1.3.5 | emt:CPZ25_014430 or gpa:GPA_27650 or bih:BIP78_1623 or cmiu:B1H56_14160 or mdv:C5Q96_06450 or blab:EYS05_04420 or amij:EQM06_12105 | -
Guanylate Kinase | ATP + H+ + GMP <-> ADP + GDP | cytosol | 2.7.4.8 | amic:Ami3637_13275 | -
GMP synthase | H2O + ATP + L-Glutamine + XMP -> PPi + AMP + L-Glutamate + 3 H+ + GMP | cytosol | 6.3.5.2 | bprs:CK3_03460 | -
5'-AMP nucleotidase | H2O + IMP <-> Inosine + Phosphate | cytosol | 3.1.3.5, 3.1.3.99 | emt:CPZ25_014430 or gpa:GPA_27650 or bih:BIP78_1623 or cmiu:B1H56_14160 or mdv:C5Q96_06450 or blab:EYS05_04420 or amij:EQM06_12105 | -
ADENYLOSUCCINATE-SYNTHASE-RXN | GTP + L-Aspartate + IMP -> Phosphate + GDP + 2 H+ + Adenylosuccinate | cytosol | 6.3.4.4 | abut:Ami103574_01670 | -
6-N-(1,2-dicarboxyethyl)AMP AMP-lyase | Adenylosuccinate <-> AMP + Fumarate | cytosol | 4.3.2.2 | abut:Ami103574_01665 | -
6-N-(1,2-Dicarboxyethyl)Amp Amp-Lyase | SAICAR <-> Fumarate + AICAR | cytosol | 4.3.2.2 | abut:Ami103574_01665 | -
Phosphoribosylformylglycinamidine Synthase | N-Formyl-GAR + H2O + ATP + L-Glutamine -> 5'-Phosphoribosylformylglycinamidine + ADP + Phosphate + L-Glutamate + H+ | cytosol | 6.3.5.3 | amij:EQM06_11875 or hco:LOKO_01542 | -
Phosphoribosylformylglycinamidine Cyclo-Ligase | ATP + 5'-Phosphoribosylformylglycinamidine <-> AIR + ADP + Phosphate + H+ | cytosol | 6.3.3.1 | erm:EYR00_11420 or clt:CM240_2724 or bpro:PMF13cell1_05378 or amij:EQM06_11855 | -
5'-Nucleotidase | H2O + AMP -> Adenosine + Phosphate | cytosol | 3.1.3.5 | emt:CPZ25_014430 or gpa:GPA_27650 or bih:BIP78_1623 or cmiu:B1H56_14160 or mdv:C5Q96_06450 or blab:EYS05_04420 or amij:EQM06_12105 | -
Purine Nucleoside Phosphorylase | Phosphate + Adenosine <-> Adenine + Ribose 1-phosphate | cytosol | 2.4.2.1 | amij:EQM06_06780 or ols:Olsu_1422 | -
Adenine aminohydrolase | H2O + H+ + Adenine <-> HYXN + NH3 | cytosol | 3.5.4.2 | cad:Curi_c09560 or paen:P40081_32635 or bss:BSUW23_03330 or lwi:UE46_10955 | -
Hypoxanthine Phosphoribosyltransferase | PRPP + HYXN -> PPi + H+ + IMP | cytosol | 2.4.2.8 | amij:EQM06_02115 | -
Hypoxanthine:Nad+ Oxidoreductase | H2O + NAD + HYXN <-> NADH + H+ + XAN | cytosol | 1.17.1.4 | bce:BC3165 or mta:Moth_1999 | -
Xmp:Pyrophosphate Phosphoribosyltransferase | XAN + PRPP -> PPi + H+ + XMP | cytosol | 2.4.2.22, 2.4.2.8 | ecas:ECBG_02135 or amij:EQM06_02115 or amic:Ami3637_05500 | -
Xanthine Dehydrogenase | H2O + NAD + XAN <-> Urate + NADH + H+ | cytosol | 1.1.1.204, 1.17.1.4 | bce:BC3165 or mta:Moth_1999 | -
Urate,Nadh:Oxygen Oxidoreductase (5-Hydroxyisourate Forming) | NADH + O2 + H+ + Urate -> 5-Hydroxyisourate + H2O + NAD | cytosol | 1.14.13.113 | kgy:EHF36_08190 | -
Xanthosine:Orthophosphate Ribosyltransferase | XAN + Ribose 1-phosphate -> Phosphate + Xanthosine | cytosol | 2.4.2.-, 2.4.2.1 | amij:EQM06_06780 or ols:Olsu_1422 | -
Inosine:Phosphate Alpha-D-Ribosyltransferase | HYXN + Ribose 1-phosphate -> Phosphate + Inosine | cytosol | 2.4.2.1, 2.4.2.15 | amij:EQM06_06780 or ols:Olsu_1422 | -
Deoxyinosine:orthophosphate ribosyltransferase | HYXN + deoxyribose-1-phosphate -> Deoxyinosine + Phosphate | cytosol | 2.4.2.1, 2.4.2.4 | amij:EQM06_06780 or ols:Olsu_1422 | -
ADENPRIBOSYLTRAN-RXN | PRPP + Adenine -> PPi + AMP + H+ | cytosol | 2.4.2.7, 2.4.2.8 | syf:Synpcc7942_2454 or amij:EQM06_02115 | -
Deoxyadenosine:orthophosphate ribosyltransferase | Adenine + deoxyribose-1-phosphate -> Phosphate + Deoxyadenosine | cytosol | 2.4.2.1 | amij:EQM06_06780 or ols:Olsu_1422 | -
Purine Nucleoside Phosphorylase | Guanine + Ribose 1-phosphate -> Phosphate + Guanosine | cytosol | 2.4.2.1, 2.4.2.15 | amij:EQM06_06780 or ols:Olsu_1422 | -
2'-Deoxyadenosine 5'-monophosphate phosphohydrolase | dAMP + H2O -> Deoxyadenosine + Phosphate | cytosol | 3.1.3.5 | emt:CPZ25_014430 or gpa:GPA_27650 or bih:BIP78_1623 or cmiu:B1H56_14160 or mdv:C5Q96_06450 or blab:EYS05_04420 or amij:EQM06_12105 | -
Diphosphate 5-Phospho-Alpha-D-Ribosyltransferase | Guanine + PRPP -> PPi + H+ + GMP | cytosol | 2.4.2.22, 2.4.2.7, 2.4.2.8 | ecas:ECBG_02135 or syf:Synpcc7942_2454 or amij:EQM06_02115 or amic:Ami3637_05500 | -
Sulfate Adenylyltransferase | APS + PPi -> ATP + Sulfate | cytosol | 2.7.7.4 | nmv:NITMOv2_0338 or brk:CWS35_01960 or xau:Xaut_1400 or aol:S58_11700 or gdj:Gdia_3126 or aar:Acear_1950 or cfm:BJL90_12025 or och:CES85_5323 or rpc:RPC_4017 | -
Adenylylsulfate Kinase | ATP + APS <-> 3-phosphoadenylylsulfate + ADP + H+ | cytosol | 2.7.1.25 | nmv:NITMOv2_0338 or brk:CWS35_01960 or xau:Xaut_1400 or aol:S58_11700 or gdj:Gdia_3126 or aar:Acear_1950 or cfm:BJL90_12025 or och:CES85_5323 or rpc:RPC_4017 | -
2'-Deoxyinosine-5'-triphosphate pyrophosphohydrolase | dITP + H2O -> dIMP + PPi + 2 H+ | cytosol | 3.6.1.-, 3.6.1.19 | ntr:B0W44_04475 or pbq:C3V37_07720 or amij:EQM06_01355 | -
XTP pyrophosphohydrolase | XTP + H2O -> PPi + 2 H+ + XMP | cytosol | 3.6.1.-, 3.6.1.19, 3.6.1.66 | ntr:B0W44_04475 or pbq:C3V37_07720 or amij:EQM06_01355 | -
GTP diphosphohydrolase (diphosphate-forming) | H2O + GTP -> PPi + 2 H+ + GMP | cytosol | 3.6.1.19, 3.6.1.8 | ntr:B0W44_04475 or pbq:C3V37_07720 or arf:AR1Y2_0359 or amij:EQM06_01355 | -
Inosine 5'-triphosphate pyrophosphohydrolase | H2O + ITP -> PPi + 2 H+ + IMP | cytosol | 3.6.1.-, 3.6.1.19, 3.6.1.8 | ntr:B0W44_04475 or pbq:C3V37_07720 or arf:AR1Y2_0359 or amij:EQM06_01355 | -
Allantoinase | (S)-(+)-allantoin + H2O -> H+ + Allantoate | cytosol | 3.5.2.5 | pde:Pden_3514 or hhf:E2K99_21985 | -
Allantoate deiminase | Allantoate + H2O + 2 H+ <-> Ureidoglycine + CO2 + NH3 | cytosol | 3.5.3.9 | eac:EAL2_c19190 or bagr:BA6348_22375 | -
5-carboxyamino-1-(5-phospho-D-ribosyl)imidazole carboxymutase | 5'-Phosphoribosyl-4-carboxy-5-aminoimidazole -> 5-phosphoribosyl-5-carboxyaminoimidazole + H+ | cytosol | 5.4.99.18 | coo:CCU_29090 or amic:Ami3637_08780 | -
3.6.4.9-RXN | H2O + ATP -> ADP + Phosphate + H+ | cytosol | 3.6.1.15, 3.6.1.3, 3.6.1.5 | cmq:B840_02390 or aft:BBF96_01750 or rub:GBA63_18945 or mhw:ACT01_02145 or cpr:CPR_0518 or aaxa:NCTC10138_00241 or arf:AR1Y2_0359 or sik:K710_1709 | -
(S)(+)-Allantoin racemase | Allantoin <-> (R)-Allantoin | cytosol | 5.1.99.3 | bco:Bcell_3746 | -
Guanine Deaminase | H2O + H+ + Guanine -> NH3 + XAN | cytosol | 3.5.4.3 | ppsl:BJP27_04220 or lmd:METH_05975 | -
Atp:Damp Phosphotransferase | ATP + H+ + dAMP <-> ADP + dADP | cytosol | 2.7.4.11, 2.7.4.3 | amij:EQM06_01865 | -
dATP:pyruvate 2-O-phosphotransferase | Phosphoenolpyruvate + H+ + dADP <-> Pyruvate + dATP | cytosol | 2.7.1.40 | euu:ADJ67_05370 | -
GTP:pyruvate 2-O-phosphotransferase | Phosphoenolpyruvate + GDP + H+ <-> Pyruvate + GTP | cytosol | 2.7.1.40 | euu:ADJ67_05370 | -
dATP:pyruvate O2-phosphotransferase | Phosphoenolpyruvate + H+ + dGDP <-> Pyruvate + dGTP | cytosol | 2.7.1.40 | euu:ADJ67_05370 | -
dGTP triphosphohydrolase | dGTP + H2O <-> Deoxyguanosine + H+ + Triphosphate | cytosol | 3.1.5.1 | cbol:CGC65_02935 or amij:EQM06_06450 | -
2'-Deoxyguanosine 5'-triphosphate diphosphohydrolase | H2O + dGTP -> PPi + 2 H+ + dGMP | cytosol | 3.6.1.-, 3.6.1.19 | ntr:B0W44_04475 or pbq:C3V37_07720 or amij:EQM06_01355 | -
2'-Deoxyguanosine 5'-monophosphate phosphohydrolase | dGMP + H2O -> Deoxyguanosine + Phosphate | cytosol | 3.1.3.5 | emt:CPZ25_014430 or gpa:GPA_27650 or bih:BIP78_1623 or cmiu:B1H56_14160 or mdv:C5Q96_06450 or blab:EYS05_04420 or amij:EQM06_12105 | -
Dgmp Phosphotransferase | ATP + H+ + dGMP <-> ADP + dGDP | cytosol | 2.7.4.12, 2.7.4.8 | amic:Ami3637_13275 | -
2'-Deoxyguanosine 5'-diphosphate:oxidized-thioredoxin | GDP + trdrd <-> H2O + dGDP + trdox | cytosol | 1.17.4.1 | mer:MMINT_04250 or sox:TM7x_00225 or hdh:G5B40_05200 | -
2'-Deoxyadenosine 5'-diphosphate:oxidized-thioredoxin | ADP + trdrd <-> H2O + dADP + trdox | cytosol | 1.17.4.1 | mer:MMINT_04250 or sox:TM7x_00225 or hdh:G5B40_05200 | -
Adenylokinase | ATP + AMP + H+ <-> 2 ADP | cytosol | 2.7.4.3 | amij:EQM06_01865 | -
1-(5'-Phosphoribosyl)-5-Amino-4-Imidazolecarboxamide:Pyrophosphate Phosphoribosyltransferase | 5-Amino-4-imidazolecarboxyamide + PRPP -> AICAR + PPi + H+ | cytosol | 2.4.2.7 | syf:Synpcc7942_2454 | -
Gtp Diphosphokinase | ATP + GTP <-> Guanosine 5'-triphosphate,3'-diphosphate + AMP + 2 H+ | cytosol | 2.7.6.5 | css:Cst_c22770 or amic:Ami3637_16025 | -
Guanosine-5'-Triphosphate,3'-Diphosphate Pyrophosphatase | H2O + Guanosine 5'-triphosphate,3'-diphosphate -> Guanosine 3',5'-bis(diphosphate) + Phosphate + H+ | cytosol | 3.6.1.11, 3.6.1.40 | mpy:Mpsy_0378 or tid:Thein_0147 | -
Guanosine-3',5'-bis(diphosphate) 3'-pyrophosphohydrolase | H2O + Guanosine 3',5'-bis(diphosphate) -> PPi + GDP | cytosol | 3.1.7.2 | ral:Rumal_2551 or amic:Ami3637_16025 | -
Deoxyguanosine:orthophosphate ribosyltransferase | Guanine + deoxyribose-1-phosphate -> Phosphate + Deoxyguanosine | cytosol | 2.4.2.1, 2.4.2.4 | amij:EQM06_06780 or ols:Olsu_1422 | -
Adp-Ribose Pyrophosphatase | ADPribose + H2O -> AMP + 2 H+ + ribose-5-phosphate | cytosol | 3.6.1.-, 3.6.1.13, 3.6.1.21 | mla:Mlab_0185 or amic:Ami3637_03280 or syj:D082_07810 | -
ATP Pyrophosphatase | H2O + ATP -> PPi + AMP + 2 H+ | cytosol | 3.6.1.8 | arf:AR1Y2_0359 | -
ATP:carbamate phosphotransferase | ADP + 2 H+ + Carbamoylphosphate -> ATP + CO2 + NH3 | cytosol | 2.7.2.2 | abut:Ami103574_09695 | -
APS:ATP adenylyltransferase | ATP + APS -> AppppA + Sulfate + H+ | cytosol | 2.7.7.53 | bcv:Bcav_1499 | -
ADP:ATP adenylyltransferase | ATP + ADP -> Phosphate + H+ + AppppA | cytosol | 2.7.7.53 | bcv:Bcav_1499 | -
Phosphoribosylaminoimidazole-Succinocarboxamide Synthetase | ATP + L-Aspartate + 5'-Phosphoribosyl-4-carboxy-5-aminoimidazole -> ADP + Phosphate + 2 H+ + SAICAR | cytosol | 6.3.2.6 | amic:Ami3637_08785 | -

Genes: mig:Metig_1011, amic:Ami3637_09910, fmi:F0R74_01790, aba:Acid345_2395, lfs:HFV01_24045, mmd:GYY_06155, rhl:LPU83_pLPU83d0820, ter:Tery_3412, arp:NIES39_A07050, beba:BWI17_07395, len:LEP3755_10520, dwd:DSCW_13720, lep:Lepto7376_4199, bof:FQV39_14950, arp:NIES39_E02730, ssan:NX02_18145, lep:Lepto7376_1083, sok:D0B54_20820, sulr:B649_05835, rga:RGR602_CH00817, oni:Osc7112_5909, sacd:HS1genome_0130, amij:EQM06_11860, elm:ELI_2505, emt:CPZ25_014430, gpa:GPA_27650, bih:BIP78_1623, cmiu:B1H56_14160, mdv:C5Q96_06450, blab:EYS05_04420, amij:EQM06_12105, cbol:CGC65_02935, amij:EQM06_06450, ecas:ECBG_02135, amij:EQM06_02115, amic:Ami3637_05500, syf:Synpcc7942_2454, nmv:NITMOv2_0338, brk:CWS35_01960, xau:Xaut_1400, aol:S58_11700, gdj:Gdia_3126, aar:Acear_1950, cfm:BJL90_12025, och:CES85_5323, rpc:RPC_4017, eac:EAL2_c19190, bagr:BA6348_22375, ntr:B0W44_04475, pbq:C3V37_07720, amij:EQM06_01355, arf:AR1Y2_0359, pde:Pden_3514, hhf:E2K99_21985, coo:CCU_29090, amic:Ami3637_08780, cmq:B840_02390, aft:BBF96_01750, rub:GBA63_18945, mhw:ACT01_02145, cpr:CPR_0518, aaxa:NCTC10138_00241, sik:K710_1709, bco:Bcell_3746, amij:EQM06_11875, hco:LOKO_01542, ppsl:BJP27_04220, lmd:METH_05975, amij:EQM06_01865, cad:Curi_c09560, paen:P40081_32635, bss:BSUW23_03330, lwi:UE46_10955, euu:ADJ67_05370, mer:MMINT_04250, sox:TM7x_00225, hdh:G5B40_05200, bce:BC3165, mta:Moth_1999, css:Cst_c22770, amic:Ami3637_16025, abut:Ami103574_01665, mpy:Mpsy_0378, tid:Thein_0147, nbv:T478_0418, eio:H9L01_08020, nkr:NKOR_07650, abut:Ami103574_15260, amic:Ami3637_13275, erm:EYR00_11420, clt:CM240_2724, bpro:PMF13cell1_05378, amij:EQM06_11855, ral:Rumal_2551, bxy:BXY_00800, amic:Ami3637_08805, amij:EQM06_06780, ols:Olsu_1422, abut:Ami103574_01670, amij:EQM06_11840, mla:Mlab_0185, amic:Ami3637_03280, syj:D082_07810, abut:Ami103574_09695, bprs:CK3_03460, kgy:EHF36_08190, bcv:Bcav_1499, amic:Ami3637_08785

Subsystem: Purine metabolism